MapMan bin: RNA processing > RNA 3'-end polyadenylation > Cleavage and Polyadenylation Specificity Factor (CPSF) complex > CPSF73-II/FEG component
Species: Arabidopsis thaliana
Database: MapMan bin assignment (Mercator4 X4, Ensembl Plants 39)
Identifier: 16.2.3.4
Parent bin: RNA processing > RNA 3'-end polyadenylation > Cleavage and Polyadenylation Specificity Factor (CPSF) complex

Genes assigned to this bin (1):
- CPSF73-II (cleavage and polyadenylation specificity factor 73 kDa subunit-II)
